A KEGG organism pathway
Organism: Streptomyces secundicynarae (Prokaryotes > Bacteria > Actinomycetota > Streptomyces)
Genes are placed on KEGG's reference pathway by orthology. The organism may not use every step.
Only part of this genome's gene assignments is listed here.

Genes:
  ABZO29_01975: Hsp20/alpha crystallin family protein [K13993]

Name of this pathway: Protein processing in endoplasmic reticulum - Streptomyces secundicynarae
KEGG pathway ssec04141
Class: Genetic Information Processing > Folding, sorting and degradation

The endoplasmic reticulum (ER) is a subcellular organelle where proteins are folded with the help of lumenal chaperones. Newly synthesized peptides enter the ER via the sec61 pore and are glycosylated. Correctly folded proteins are packaged into transport vesicles that shuttle them to the Golgi complex. Misfolded proteins are retained within the ER lumen in complex with molecular chaperones. Proteins that are terminally misfolded bind to BiP and are directed toward degradation through the proteasome in a process called ER-associated degradation (ERAD). Accumulation of misfolded proteins in the ER causes ER stress and activates a signaling pathway called the unfolded protein response (UPR). In certain severe situations, however, the protective mechanisms activated by the UPR are not sufficient to restore normal ER function and cells die by apoptosis.
